Acetyl-CoA biosynthesis in Filibacter tadaridae

Class: Metabolic intermediate biosynthesis. Proteins placed by automatic annotation (unreviewed entries).

Sub-pathway: acetyl-CoA from acetate
Step 1 of 2: acetate kinase (EC 2.7.2.1). Genes: ackA (FILTAD_01501, A0A3P5WYG3)
  acetate + ATP = acetyl phosphate + ADP [RHEA:11352]
